Pathway: Citrate cycle (TCA cycle) - Streptococcus vestibularis
KEGG pathway svb00020
Organism: Streptococcus vestibularis (Prokaryotes > Bacteria > Bacilli > Streptococcus)
The steps and any description are KEGG's general ones. This genome's genes are matched to them by orthology.
Class: Metabolism > Carbohydrate metabolism

## Citrate cycle, first carbon oxidation, oxaloacetate => 2-oxoglutarate (module M00010, complete in this genome)
1. Oxaloacetate + Acetyl-CoA <=> Citrate. Citrate + CoA <=> Acetyl-CoA + H2O + Oxaloacetate (R00351, EC 2.3.3.5). Catalysed by 2-methylcitrate synthase: gltA (NCTC12167_01202).
2. Citrate <=> Isocitrate. Citrate <=> cis-Aconitate + H2O (R01325, EC 4.2.1.3). Catalysed by aconitate hydratase A / 2-methylisocitrate dehydratase: acnA (NCTC12167_01203). Then: Isocitrate <=> cis-Aconitate + H2O (R01900, EC 4.2.1.3). Catalysed by aconitate hydratase A / 2-methylisocitrate dehydratase: acnA. Alternatively: Citrate <=> Isocitrate (R01324, EC 4.2.1.3). Catalysed by aconitate hydratase A / 2-methylisocitrate dehydratase: acnA.
3. Isocitrate => 2-Oxoglutarate. Isocitrate + NADP+ <=> Oxalosuccinate + NADPH + H+ (R01899, EC 1.1.1.42). Catalysed by isocitrate dehydrogenase: tdh1 (NCTC12167_01201). Then: Oxalosuccinate <=> 2-Oxoglutarate + CO2 (R00268, EC 1.1.1.42). Catalysed by isocitrate dehydrogenase: tdh1. Alternatively: Isocitrate + NADP+ <=> 2-Oxoglutarate + CO2 + NADPH + H+ (R00267, EC 1.1.1.42). Catalysed by isocitrate dehydrogenase: tdh1.

## Pyruvate oxidation, pyruvate => acetyl-CoA (module M00307, complete in this genome)
1. Pyruvate + Thiamin diphosphate => 2-(alpha-Hydroxyethyl)thiamine diphosphate. Pyruvate + Thiamin diphosphate <=> 2-(alpha-Hydroxyethyl)thiamine diphosphate + CO2 (R00014, EC 1.2.4.1). Catalysed by pyruvate dehydrogenase E1 component subunit alpha: pdhA (NCTC12167_01000); pyruvate dehydrogenase E1 component subunit beta: acoB (NCTC12167_00999).
2. 2-(alpha-Hydroxyethyl)thiamine diphosphate + Enzyme N6-(lipoyl)lysine <=> [Dihydrolipoyllysine-residue acetyltransferase] S-acetyldihydrolipoyllysine + Thiamin diphosphate (R03270, EC 1.2.4.1). Catalysed by pyruvate dehydrogenase E1 component subunit alpha: pdhA; pyruvate dehydrogenase E1 component subunit beta: acoB.
3. [Dihydrolipoyllysine-residue acetyltransferase] S-acetyldihydrolipoyllysine <=> Acetyl-CoA + Enzyme N6-(dihydrolipoyl)lysine. Acetyl-CoA + Enzyme N6-(dihydrolipoyl)lysine <=> CoA + [Dihydrolipoyllysine-residue acetyltransferase] S-acetyldihydrolipoyllysine (R02569, EC 2.3.1.12). Catalysed by pyruvate dehydrogenase E2 component (dihydrolipoyllysine-residue acetyltransferase): acoC (NCTC12167_00998).
Alternative to steps 1-3: Pyruvate => Acetyl-CoA. Pyruvate + CoA + NAD+ <=> Acetyl-CoA + CO2 + NADH + H+ (R00209, EC 1.2.1.104). Catalysed by pyruvate dehydrogenase E1 component subunit alpha: pdhA; pyruvate dehydrogenase E1 component subunit beta: acoB; dihydrolipoyl dehydrogenase: lpd (NCTC12167_00997); pyruvate dehydrogenase E2 component (dihydrolipoyllysine-residue acetyltransferase): acoC.
4. Enzyme N6-(dihydrolipoyl)lysine <=> Enzyme N6-(lipoyl)lysine. Enzyme N6-(dihydrolipoyl)lysine + NAD+ <=> Enzyme N6-(lipoyl)lysine + NADH + H+ (R07618, EC 1.8.1.4). Catalysed by dihydrolipoyl dehydrogenase: lpd.

## Modules complete in this genome
Citrate cycle, first carbon oxidation, oxaloacetate => 2-oxoglutarate (M00010)
Pyruvate oxidation, pyruvate => acetyl-CoA (M00307)
